Organism: Saccharibacillus brassicae. Proteins placed by automatic annotation (unreviewed entries).

Member: phosphatidylglycerol--prolipoprotein diacylglyceryl transferase (EC 2.5.1.145). Genes: lgt (FFV09_11245, A0A4Y6UUI7)
  L-cysteinyl-[prolipoprotein] + a 1,2-diacyl-sn-glycero-3-phospho-(1'-sn-glycerol) = an S-1,2-diacyl-sn-glyceryl-L-cysteinyl-[prolipoprotein] + sn-glycerol 1-phosphate + H(+) [RHEA:56712]

Pathway: lipoprotein biosynthesis (diacylglyceryl transfer) (protein modification) in Saccharibacillus brassicae.
